One subsystem of EMBL GEMs Legionella israelensis Bercovier 4, a genome-scale metabolic model of Legionella israelensis Bercovier 4: 115 reactions and 37 genes.
The model file names no subsystems; reactions are grouped by the subsystem or pathway that their identifiers have in BiGG, VMH, KEGG or MetaCyc, so a group may be only a fragment of its pathway.

- Acetoacetyl-ACP + H+ + NADPH <-> (3R)-3-Hydroxyacyl-[acyl-carrier protein] + NADP+ in the cytosol. 3-oxoacyl-[acyl-carrier-protein] reductase (n-C4:0) (EC 1.1.1.100), encoded by WP_058501712.1 or WP_058502355.1 or WP_058502780.1.
- (3R)-3-Hydroxyacyl-[acyl-carrier protein] -> But-2-enoyl-[acyl-carrier protein] + H2O in the cytosol. 3-hydroxyacyl-[acyl-carrier-protein] dehydratase (n-C4:0) (EC 4.2.1.58), encoded by WP_058502521.1.
- But-2-enoyl-[acyl-carrier protein] + H+ + NADH -> Butyryl-ACP (n-C4:0ACP) + NAD+ in the cytosol. Enoyl-[acyl-carrier-protein] reductase (NADH) (n-C4:0) (EC 2.3.1.-), encoded by WP_058500875.1 or WP_058501177.1.
- Butyryl-ACP (n-C4:0ACP) + H+ + Malonyl-[acyl-carrier protein] -> 3-Oxohexanoyl-[acyl-carrier protein] + Acyl carrier protein + CO2 in the cytosol. 3-oxoacyl-[acyl-carrier-protein] synthase (n-C6:0) (EC 2.3.1.86), encoded by WP_058500978.1 or WP_058501854.1 or WP_058502353.1 or WP_058502357.1.
- 3-Oxohexanoyl-[acyl-carrier protein] + H+ + NADPH <-> (R)-3-Hydroxyhexanoyl-[acyl-carrier protein] + NADP+ in the cytosol. 3-oxoacyl-[acyl-carrier-protein] reductase (n-C6:0) (EC 2.3.1.86), encoded by WP_058501712.1 or WP_058502355.1 or WP_058502780.1.
- (R)-3-Hydroxyhexanoyl-[acyl-carrier protein] -> H2O + Trans-Hex-2-enoyl-[acyl-carrier protein] in the cytosol. 3-hydroxyacyl-[acyl-carrier-protein] dehydratase (n-C6:0) (EC 4.2.1.59), encoded by WP_058502521.1.
- H+ + NADH + Trans-Hex-2-enoyl-[acyl-carrier protein] -> Hexanoyl-ACP (n-C6:0ACP) + NAD+ in the cytosol. Enoyl-[acyl-carrier-protein] reductase (NADH) (n-C6:0) (EC 2.3.1.-), encoded by WP_058500875.1 or WP_058501177.1.
- H+ + Hexanoyl-ACP (n-C6:0ACP) + Malonyl-[acyl-carrier protein] -> 3-Oxooctanoyl-[acyl-carrier protein] + Acyl carrier protein + CO2 in the cytosol. 3-oxoacyl-[acyl-carrier-protein] synthase (n-C8:0) (EC 2.3.1.86), encoded by WP_058500978.1 or WP_058501854.1 or WP_058502353.1 or WP_058502357.1.
- 3-Oxooctanoyl-[acyl-carrier protein] + H+ + NADPH <-> (R)-3-Hydroxyoctanoyl-[acyl-carrier protein] + NADP+ in the cytosol. 3-oxoacyl-[acyl-carrier-protein] reductase (n-C8:0) (EC 2.3.1.86), encoded by WP_058501712.1 or WP_058502355.1 or WP_058502780.1.
- (R)-3-Hydroxyoctanoyl-[acyl-carrier protein] -> H2O + Trans-Oct-2-enoyl-[acyl-carrier protein] in the cytosol. 3-hydroxyacyl-[acyl-carrier-protein] dehydratase (n-C8:0) (EC 4.2.1.59), encoded by WP_058502521.1.
- H+ + NADH + Trans-Oct-2-enoyl-[acyl-carrier protein] -> NAD+ + Octanoyl-ACP (n-C8:0ACP) in the cytosol. Enoyl-[acyl-carrier-protein] reductase (NADH) (n-C8:0) (EC 2.3.1.-), encoded by WP_058500875.1 or WP_058501177.1.
- H+ + Malonyl-[acyl-carrier protein] + Octanoyl-ACP (n-C8:0ACP) -> 3-Oxodecanoyl-[acyl-carrier protein] + Acyl carrier protein + CO2 in the cytosol. 3-oxoacyl-[acyl-carrier-protein] synthase (n-C10:0) (EC 2.3.1.86), encoded by WP_058500978.1 or WP_058501854.1 or WP_058502353.1 or WP_058502357.1.
- 3-Oxodecanoyl-[acyl-carrier protein] + H+ + NADPH <-> (R)-3-Hydroxydecanoyl-[acyl-carrier protein] + NADP+ in the cytosol. 3-oxoacyl-[acyl-carrier-protein] reductase (n-C10:0) (EC 2.3.1.86), encoded by WP_058501712.1 or WP_058502355.1 or WP_058502780.1.
- (R)-3-Hydroxydecanoyl-[acyl-carrier protein] -> H2O + Trans-Dec-2-enoyl-[acyl-carrier protein] in the cytosol. 3-hydroxyacyl-[acyl-carrier-protein] dehydratase (n-C10:0) (EC 4.2.1.59), encoded by WP_058502521.1.
- H+ + NADH + Trans-Dec-2-enoyl-[acyl-carrier protein] -> Decanoyl-ACP (n-C10:0ACP) + NAD+ in the cytosol. Enoyl-[acyl-carrier-protein] reductase (NADH) (n-C10:0) (EC 2.3.1.-), encoded by WP_058500875.1 or WP_058501177.1.
- Decanoyl-ACP (n-C10:0ACP) + H+ + Malonyl-[acyl-carrier protein] -> 3-Oxododecanoyl-[acyl-carrier protein] + Acyl carrier protein + CO2 in the cytosol. 3-oxoacyl-[acyl-carrier-protein] synthase (n-C12:0) (EC 2.3.1.86), encoded by WP_058500978.1 or WP_058501854.1 or WP_058502353.1 or WP_058502357.1.
- 3-Oxododecanoyl-[acyl-carrier protein] + H+ + NADPH <-> (R)-3-Hydroxydodecanoyl-[acyl-carrier protein] + NADP+ in the cytosol. 3-oxoacyl-[acyl-carrier-protein] reductase (n-C12:0) (EC 2.3.1.86), encoded by WP_058501712.1 or WP_058502355.1 or WP_058502780.1.
- (R)-3-Hydroxydodecanoyl-[acyl-carrier protein] -> H2O + Trans-Dodec-2-enoyl-[acyl-carrier protein] in the cytosol. 3-hydroxyacyl-[acyl-carrier-protein] dehydratase (n-C12:0) (EC 4.2.1.59), encoded by WP_058502521.1.
- H+ + NADH + Trans-Dodec-2-enoyl-[acyl-carrier protein] -> Dodecanoyl-ACP (n-C12:0ACP) + NAD+ in the cytosol. Enoyl-[acyl-carrier-protein] reductase (NADH) (n-C12:0) (EC 2.3.1.-), encoded by WP_058500875.1 or WP_058501177.1.
- Dodecanoyl-ACP (n-C12:0ACP) + H+ + Malonyl-[acyl-carrier protein] -> 3-Oxotetradecanoyl-[acyl-carrier protein] + Acyl carrier protein + CO2 in the cytosol. 3-oxoacyl-[acyl-carrier-protein] synthase (n-C14:0) (EC 2.3.1.86), encoded by WP_058500978.1 or WP_058501854.1 or WP_058502353.1 or WP_058502357.1.
- 3-Oxotetradecanoyl-[acyl-carrier protein] + H+ + NADPH <-> (R)-3-Hydroxytetradecanoyl-[acyl-carrier protein] + NADP+ in the cytosol. 3-oxoacyl-[acyl-carrier-protein] reductase (n-C14:0) (EC 2.3.1.86), encoded by WP_058501712.1 or WP_058502355.1 or WP_058502780.1.
- (R)-3-Hydroxytetradecanoyl-[acyl-carrier protein] -> H2O + Trans-Tetradec-2-enoyl-[acyl-carrier protein] in the cytosol. 3-hydroxyacyl-[acyl-carrier-protein] dehydratase (n-C14:0) (EC 4.2.1.59), encoded by WP_058502521.1.
- H+ + NADH + Trans-Tetradec-2-enoyl-[acyl-carrier protein] -> Myristoyl-ACP (n-C14:0ACP) + NAD+ in the cytosol. Enoyl-[acyl-carrier-protein] reductase (NADH) (n-C14:0) (EC 2.3.1.-), encoded by WP_058500875.1 or WP_058501177.1.
- H+ + Malonyl-[acyl-carrier protein] + Myristoyl-ACP (n-C14:0ACP) -> 3-Oxohexadecanoyl-[acyl-carrier protein] + Acyl carrier protein + CO2 in the cytosol. 3-oxoacyl-[acyl-carrier-protein] synthase (n-C16:0) (EC 2.3.1.86), encoded by WP_058500978.1 or WP_058501854.1 or WP_058502353.1 or WP_058502357.1.
- 3-Oxohexadecanoyl-[acyl-carrier protein] + H+ + NADPH <-> R-3-hydroxypalmitoyl-[acyl-carrier protein] + NADP+ in the cytosol. 3-oxoacyl-[acyl-carrier-protein] reductase (n-C16:0) (EC 2.3.1.86), encoded by WP_058501712.1 or WP_058502355.1 or WP_058502780.1.
- R-3-hydroxypalmitoyl-[acyl-carrier protein] -> H2O + Trans-Hexadec-2-enoyl-[acyl-carrier protein] in the cytosol. 3-hydroxyacyl-[acyl-carrier-protein] dehydratase (n-C16:0) (EC 4.2.1.59), encoded by WP_058502521.1.
- H+ + NADH + Trans-Hexadec-2-enoyl-[acyl-carrier protein] -> NAD+ + Palmitoyl-ACP (n-C16:0ACP) in the cytosol. Enoyl-[acyl-carrier-protein] reductase (NADH) (n-C16:0) (EC 1.3.1.9), encoded by WP_058500875.1 or WP_058501177.1.
- H+ + Malonyl-[acyl-carrier protein] + Palmitoyl-ACP (n-C16:0ACP) -> 3-Oxooctadecanoyl-[acyl-carrier protein] + Acyl carrier protein + CO2 in the cytosol. 3-oxoacyl-[acyl-carrier-protein] synthase (n-C18:0) (EC 2.3.1.41), encoded by WP_058500978.1 or WP_058501854.1 or WP_058502353.1 or WP_058502357.1.
- 3-Oxooctadecanoyl-[acyl-carrier protein] + H+ + NADPH <-> (R)-3-Hydroxyoctadecanoyl-[acyl-carrier protein] + NADP+ in the cytosol. 3-oxoacyl-[acyl-carrier-protein] reductase (n-C18:0) (EC 1.1.1.100), encoded by WP_058501712.1 or WP_058502355.1 or WP_058502780.1.
- (R)-3-Hydroxyoctadecanoyl-[acyl-carrier protein] -> H2O + Trans-octadec-2-enoyl-[acyl-carrier protein] in the cytosol. 3-hydroxyacyl-[acyl-carrier-protein] dehydratase (n-C18:0) (EC 4.2.1.61), encoded by WP_058502521.1.
- H+ + NADH + Trans-octadec-2-enoyl-[acyl-carrier protein] -> NAD+ + Octadecanoyl-ACP (n-C18:0ACP) in the cytosol. Enoyl-[acyl-carrier-protein] reductase (NADH) (n-C18:0) (EC 1.3.1.9), encoded by WP_058500875.1 or WP_058501177.1.
- H+ + NADPH + Trans-octadec-2-enoyl-[acyl-carrier protein] -> NADP+ + Octadecanoyl-ACP (n-C18:0ACP) in the cytosol. Enoyl-[acyl-carrier-protein] reductase (NADPH) (n-C18:0) (EC 1.3.1.10), encoded by WP_058500875.1 or WP_058501177.1.
- Acyl carrier protein + ATP + Tetradecanoate (n-C14:0) -> AMP + Myristoyl-ACP (n-C14:0ACP) + Diphosphate in the cytosol. Acyl-[acyl-carrier-protein] synthetase (n-C14:0) (EC 6.2.1.20), encoded by WP_058501711.1.
- Acyl carrier protein + ATP + Tetradecenoate (n-C14:1) -> AMP + Diphosphate + Cis-tetradec-7-enoyl-[acyl-carrier protein] (n-C14:1) in the cytosol. Acyl-[acyl-carrier-protein] synthetase  (n-C14:1) (EC 6.2.1.20), encoded by WP_058501711.1.
- H+ + Malonyl-[acyl-carrier protein] + Cis-tetradec-7-enoyl-[acyl-carrier protein] (n-C14:1) -> 3-oxo-cis-palm-9-eoyl-[acyl-carrier protein] + Acyl carrier protein + CO2 in the cytosol. 3-oxoacyl-[acyl-carrier-protein] synthase (n-C16:1) (EC 2.3.1.41), encoded by WP_058500978.1 or WP_058501854.1 or WP_058502353.1.
- 3-oxo-cis-palm-9-eoyl-[acyl-carrier protein] + H+ + NADPH -> (R)-3-hydroxy-cis-palm-9-eoyl-[acyl-carrier protein] + NADP+ in the cytosol. 3-oxoacyl-[acyl-carrier-protein] reductase (n-C16:1) (EC 1.1.1.100), encoded by WP_058501712.1 or WP_058502355.1 or WP_058502780.1.
- (R)-3-hydroxy-cis-palm-9-eoyl-[acyl-carrier protein] -> H2O + Trans-3-cis-9-palmitoleoyl-[acyl-carrier protein] in the cytosol. 3-hydroxyacyl-[acyl-carrier-protein] dehydratase (n-C16:1) (EC 4.2.1.61), encoded by WP_058502521.1.
- H+ + NADH + Trans-3-cis-9-palmitoleoyl-[acyl-carrier protein] -> Cis-hexadec-9-enoyl-[acyl-carrier protein] (n-C16:1) + NAD+ in the cytosol. Enoyl-[acyl-carrier-protein] reductase (NADH) (n-C16:1) (EC 1.3.1.9), encoded by WP_058500875.1 or WP_058501177.1.
- H+ + Cis-hexadec-9-enoyl-[acyl-carrier protein] (n-C16:1) + Malonyl-[acyl-carrier protein] -> 3-oxo-cis-vacc-11-enoyl-[acyl-carrier protein] + Acyl carrier protein + CO2 in the cytosol. 3-oxoacyl-[acyl-carrier-protein] synthase (n-C18:1) (EC 2.3.1.179), encoded by WP_058500978.1 or WP_058501854.1 or WP_058502353.1 or WP_058502357.1.
- 3-oxo-cis-vacc-11-enoyl-[acyl-carrier protein] + H+ + NADPH -> (R)-3-hydroxy-cis-vacc-11-enoyl-[acyl-carrier protein] + NADP+ in the cytosol. 3-oxoacyl-[acyl-carrier-protein] reductase (n-C18:1) (EC 1.1.1.100), encoded by WP_058501712.1 or WP_058502355.1 or WP_058502780.1.
- (R)-3-hydroxy-cis-vacc-11-enoyl-[acyl-carrier protein] -> H2O + Trans-3-cis-11-vacceoyl-[acyl-carrier protein] in the cytosol. 3-hydroxyacyl-[acyl-carrier-protein] dehydratase (n-C18:1) (EC 4.2.1.61), encoded by WP_058502521.1.
- H+ + NADH + Trans-3-cis-11-vacceoyl-[acyl-carrier protein] -> NAD+ + Cis-octadec-11-enoyl-[acyl-carrier protein] (n-C18:1) in the cytosol. Enoyl-[acyl-carrier-protein] reductase (NADH) (n-C18:1) (EC 1.3.1.9), encoded by WP_058500875.1 or WP_058501177.1.
- H+ + NADPH + Trans-3-cis-11-vacceoyl-[acyl-carrier protein] -> NADP+ + Cis-octadec-11-enoyl-[acyl-carrier protein] (n-C18:1) in the cytosol. Enoyl-[acyl-carrier-protein] reductase (NADPH) (n-C18:1) (EC 1.3.1.10), encoded by WP_058500875.1 or WP_058501177.1.
- Acyl carrier protein + ATP + Hexadecanoate (n-C16:0) -> AMP + Palmitoyl-ACP (n-C16:0ACP) + Diphosphate in the cytosol. Acyl-[acyl-carrier-protein] synthetase  (n-C16:0) (EC 6.2.1.20), encoded by WP_058501711.1.
- Acyl carrier protein + ATP + Hexadecenoate (n-C16:1) -> AMP + Cis-hexadec-9-enoyl-[acyl-carrier protein] (n-C16:1) + Diphosphate in the cytosol. Acyl-[acyl-carrier-protein] synthetase  (n-C16:1), encoded by WP_058501711.1.
- Acyl carrier protein + ATP + Octadecenoate (n-C18:1) -> AMP + Cis-octadec-11-enoyl-[acyl-carrier protein] (n-C18:1) + Diphosphate in the cytosol. Acyl-[acyl-carrier-protein] synthetase  (n-C18:1), encoded by WP_058501711.1.
- Acyl carrier protein + ATP + Octadecanoate (n-C18:0) -> AMP + Octadecanoyl-ACP (n-C18:0ACP) + Diphosphate in the cytosol. Acyl-[acyl-carrier-protein] synthetase  (n-C18:0) (EC 6.2.1.20), encoded by WP_058501711.1.
- Acyl carrier protein + ATP + Dodecanoate (n-C12:0) -> AMP + Dodecanoyl-ACP (n-C12:0ACP) + Diphosphate in the cytosol. Acyl-[acyl-carrier-protein] synthetase  (n-C12:0) (EC 6.2.1.), encoded by WP_058501711.1.
- Acyl carrier protein + ATP + Decanoate (n-C10:0) -> AMP + Decanoyl-ACP (n-C10:0ACP) + Diphosphate in the cytosol. Acyl-[acyl-carrier-protein] synthetase  (n-C10:0) (EC 6.2.1.20), encoded by WP_058501711.1.
- Decanoyl-ACP (n-C10:0ACP) + H2O -> Acyl carrier protein + Decanoate (n-C10:0) + H+ in the cytosol. Fatty-acyl-ACP hydrolase (EC 3.1.2.21), no gene assigned.
- Acyl carrier protein + ATP + Octanoate (n-C8:0) -> AMP + Octanoyl-ACP (n-C8:0ACP) + Diphosphate in the cytosol. Acyl-[acyl-carrier-protein] synthetase  (n-C8:0) (EC 6.2.1.), encoded by WP_058501711.1.
- H2O + Octanoyl-ACP (n-C8:0ACP) -> Acyl carrier protein + H+ + Octanoate (n-C8:0) in the cytosol. Fatty-acyl-ACP hydrolase (EC 3.1.2.21), no gene assigned.
- H+ + NADPH + Trans-3-cis-9-palmitoleoyl-[acyl-carrier protein] -> Cis-hexadec-9-enoyl-[acyl-carrier protein] (n-C16:1) + NADP+ in the cytosol. Enoyl-[acyl-carrier-protein] reductase (NADPH) (n-C16:1) (EC 1.3.1.10), encoded by WP_058500875.1 or WP_058501177.1.
- H+ + NADPH + Trans-Hexadec-2-enoyl-[acyl-carrier protein] -> NADP+ + Palmitoyl-ACP (n-C16:0ACP) in the cytosol. Enoyl-[acyl-carrier-protein] reductase (NADPH) (n-C16:0) (EC 1.3.1.10), encoded by WP_058500875.1 or WP_058501177.1.
- H+ + NADPH + Trans-Tetradec-2-enoyl-[acyl-carrier protein] -> Myristoyl-ACP (n-C14:0ACP) + NADP+ in the cytosol. Enoyl-[acyl-carrier-protein] reductase (NADPH) (n-C14:0) (EC 2.3.1.86), encoded by WP_058500875.1 or WP_058501177.1.
- H+ + NADPH + Trans-Dodec-2-enoyl-[acyl-carrier protein] -> Dodecanoyl-ACP (n-C12:0ACP) + NADP+ in the cytosol. Enoyl-[acyl-carrier-protein] reductase (NADPH) (n-C12:0) (EC 2.3.1.86), encoded by WP_058500875.1 or WP_058501177.1.
- H+ + NADPH + Trans-Dec-2-enoyl-[acyl-carrier protein] -> Decanoyl-ACP (n-C10:0ACP) + NADP+ in the cytosol. Enoyl-[acyl-carrier-protein] reductase (NADPH) (n-C10:0) (EC 2.3.1.86), encoded by WP_058500875.1 or WP_058501177.1.
- Trans-Dec-2-enoyl-[acyl-carrier protein] <-> Cis-dec-3-enoyl-[acyl-carrier protein] (n-C10:1) in the cytosol. Trans-2-decenoyl-ACP isomerase, no gene assigned.
- Cis-dec-3-enoyl-[acyl-carrier protein] (n-C10:1) + H+ + Malonyl-[acyl-carrier protein] -> 3-oxo-cis-dodec-5-enoyl-[acyl-carrier protein] + Acyl carrier protein + CO2 in the cytosol. 3-oxoacyl-[acyl-carrier-protein] synthase (n-C12:1) (EC 2.3.1.41), encoded by WP_058500978.1 or WP_058501854.1 or WP_058502353.1.
- 3-oxo-cis-dodec-5-enoyl-[acyl-carrier protein] + H+ + NADPH -> (R)-3-hydroxy-cis-dodec-5-enoyl-[acyl-carrier protein] + NADP+ in the cytosol. 3-oxoacyl-[acyl-carrier-protein] reductase (n-C12:1) (EC 1.1.1.100), encoded by WP_058501712.1 or WP_058502355.1 or WP_058502780.1.
- (R)-3-hydroxy-cis-dodec-5-enoyl-[acyl-carrier protein] -> H2O + Trans-3-cis-5-dodecenoyl-[acyl-carrier protein] in the cytosol. 3-hydroxyacyl-[acyl-carrier-protein] dehydratase (n-C12:1) (EC 4.2.1.61), encoded by WP_058502521.1.
- H+ + NADH + Trans-3-cis-5-dodecenoyl-[acyl-carrier protein] -> Cis-dodec-5-enoyl-[acyl-carrier protein] (n-C12:1) + NAD+ in the cytosol. Enoyl-[acyl-carrier-protein] reductase (NADH) (n-C12:1) (EC 1.3.1.9), encoded by WP_058500875.1 or WP_058501177.1.
- Cis-dodec-5-enoyl-[acyl-carrier protein] (n-C12:1) + H+ + Malonyl-[acyl-carrier protein] -> 3-oxo-cis-myristol-7-eoyl-[acyl-carrier protein] + Acyl carrier protein + CO2 in the cytosol. 3-oxoacyl-[acyl-carrier-protein] synthase (n-C14:1) (EC 2.3.1.41), encoded by WP_058500978.1 or WP_058501854.1 or WP_058502353.1.
- 3-oxo-cis-myristol-7-eoyl-[acyl-carrier protein] + H+ + NADPH -> (R)-3-hydroxy-cis-myristol-7-eoyl-[acyl-carrier protein] + NADP+ in the cytosol. 3-oxoacyl-[acyl-carrier-protein] reductase (n-C14:1) (EC 1.1.1.100), encoded by WP_058501712.1 or WP_058502355.1 or WP_058502780.1.
- (R)-3-hydroxy-cis-myristol-7-eoyl-[acyl-carrier protein] -> H2O + Trans-3-cis-7-myristoleoyl-[acyl-carrier protein] in the cytosol. 3-hydroxyacyl-[acyl-carrier-protein] dehydratase (n-C14:1) (EC 4.2.1.61), encoded by WP_058502521.1.
- H+ + NADH + Trans-3-cis-7-myristoleoyl-[acyl-carrier protein] -> NAD+ + Cis-tetradec-7-enoyl-[acyl-carrier protein] (n-C14:1) in the cytosol. Enoyl-[acyl-carrier-protein] reductase (NADH) (n-C14:1) (EC 1.3.1.9), encoded by WP_058500875.1 or WP_058501177.1.
- H+ + NADPH + Trans-3-cis-7-myristoleoyl-[acyl-carrier protein] -> NADP+ + Cis-tetradec-7-enoyl-[acyl-carrier protein] (n-C14:1) in the cytosol. Enoyl-[acyl-carrier-protein] reductase (NADPH) (n-C14:1) (EC 1.3.1.10), encoded by WP_058500875.1 or WP_058501177.1.
- H+ + NADPH + Trans-3-cis-5-dodecenoyl-[acyl-carrier protein] -> Cis-dodec-5-enoyl-[acyl-carrier protein] (n-C12:1) + NADP+ in the cytosol. Enoyl-[acyl-carrier-protein] reductase (NADPH) (n-C12:1) (EC 1.3.1.10), encoded by WP_058500875.1 or WP_058501177.1.
- H+ + NADPH + Trans-Oct-2-enoyl-[acyl-carrier protein] -> NADP+ + Octanoyl-ACP (n-C8:0ACP) in the cytosol. Enoyl-[acyl-carrier-protein] reductase (NADPH) (n-C8:0) (EC 2.3.1.86), encoded by WP_058500875.1 or WP_058501177.1.
- H+ + NADPH + Trans-Hex-2-enoyl-[acyl-carrier protein] -> Hexanoyl-ACP (n-C6:0ACP) + NADP+ in the cytosol. Enoyl-[acyl-carrier-protein] reductase (NADPH) (n-C6:0) (EC 2.3.1.86), encoded by WP_058500875.1 or WP_058501177.1.
- But-2-enoyl-[acyl-carrier protein] + H+ + NADPH -> Butyryl-ACP (n-C4:0ACP) + NADP+ in the cytosol. Enoyl-[acyl-carrier-protein] reductase (NADPH) (n-C4:0) (EC 2.3.1.86), encoded by WP_058500875.1 or WP_058501177.1.
- 2 D-Alanine + ATP <-> ADP + D-Alanyl-D-alanine + H+ + Phosphate in the cytosol. D-alanine-D-alanine ligase (reversible) (EC 6.3.2.4), encoded by WP_058500474.1.
- D-Alanyl-D-alanine + ATP + UDP-N-acetylmuramoyl-L-alanyl-D-gamma-glutamyl-meso-2,6-diaminopimelate -> ADP + H+ + Phosphate + UDP-N-acetylmuramoyl-L-alanyl-D-glutamyl-meso-2,6-diaminopimeloyl-D-alanyl-D-alanine in the cytosol. UDP-N-acetylmuramoyl-L-alanyl-D-glutamyl-meso-2,6-diaminopimeloyl-D-alanyl-D-alanine synthetase (EC 6.3.2.10), encoded by WP_058500468.1.
- Undecaprenyl phosphate + UDP-N-acetylmuramoyl-L-alanyl-D-glutamyl-meso-2,6-diaminopimeloyl-D-alanyl-D-alanine -> Undecaprenyl-diphospho-N-acetylmuramoyl-L-alanyl-D-glutamyl-meso-2,6-diaminopimeloyl-D-alanyl-D-alanine + UMP in the cytosol. Phospho-N-acetylmuramoyl-pentapeptide-transferase (meso-2,6-diaminopimelate) (EC 2.7.8.13), encoded by WP_058500469.1.
- UDP-N-acetyl-D-glucosamine + Undecaprenyl-diphospho-N-acetylmuramoyl-L-alanyl-D-glutamyl-meso-2,6-diaminopimeloyl-D-alanyl-D-alanine -> H+ + Undecaprenyl-diphospho-N-acetylmuramoyl-(N-acetylglucosamine)-L-ala-D-glu-meso-2,6-diaminopimeloyl-D-ala-D-ala + UDP in the cytosol. UDP-N-acetylglucosamine-N-acetylmuramyl-(pentapeptide)pyrophosphoryl-undecaprenol N-acetylglucosamine transferase (EC 2.4.1.227), encoded by WP_058501675.1.
- ATP [cytosol] + CoA [cytosol] + Decanoate (n-C10:0) [periplasm] + H+ [periplasm] -> AMP [cytosol] + Decanoyl-CoA (n-C10:0CoA) [cytosol] + H+ [cytosol] + Diphosphate [cytosol]. Fatty-acid-CoA ligase (decanoate transport via vectoral Co-A coupling), encoded by WP_058501430.1.
- ATP [cytosol] + CoA [cytosol] + Dodecanoate (n-C12:0) [periplasm] + H+ [periplasm] -> AMP [cytosol] + Dodecanoyl-CoA (n-C12:0CoA) [cytosol] + H+ [cytosol] + Diphosphate [cytosol]. Fatty-acid-CoA ligase (dodecanoate transport via vectoral Co-A coupling), encoded by WP_058501430.1.
- ATP [cytosol] + CoA [cytosol] + H+ [periplasm] + Tetradecanoate (n-C14:0) [periplasm] -> AMP [cytosol] + H+ [cytosol] + Diphosphate [cytosol] + Tetradecanoyl-CoA (n-C14:0CoA) [cytosol]. Fatty-acid-CoA ligase (tetradecanoate transport via vectoral Co-A coupling), encoded by WP_058501430.1.
- H2O + Tetradecanoyl-CoA (n-C14:0CoA) -> CoA + H+ + Tetradecanoate (n-C14:0) in the cytosol. Fatty-acid-CoA thioesterase (tetradecanoate) (EC 3.1.2.2), encoded by WP_058500522.1.
- ATP [cytosol] + CoA [cytosol] + H+ [periplasm] + Tetradecenoate (n-C14:1) [periplasm] -> AMP [cytosol] + H+ [cytosol] + Diphosphate [cytosol] + Tetradecenoyl-CoA (n-C14:1CoA) [cytosol]. Fatty-acid-CoA ligase (tetradecenoate transport via vectoral Co-A coupling), encoded by WP_058501430.1.
- ATP [cytosol] + CoA [cytosol] + H+ [periplasm] + Hexadecanoate (n-C16:0) [periplasm] -> AMP [cytosol] + H+ [cytosol] + Palmitoyl-CoA (n-C16:0CoA) [cytosol] + Diphosphate [cytosol]. Fatty-acid-CoA ligase (hexadecanoate transport via vectoral Co-A coupling), encoded by WP_058501430.1.
- H2O + Palmitoyl-CoA (n-C16:0CoA) -> CoA + H+ + Hexadecanoate (n-C16:0) in the cytosol. Fatty-acid-CoA thioesterase (hexadecanoate) (EC 3.1.2.22), encoded by WP_058500522.1.
- ATP [cytosol] + CoA [cytosol] + H+ [periplasm] + Hexadecenoate (n-C16:1) [periplasm] -> AMP [cytosol] + H+ [cytosol] + Hexadecenoyl-CoA (n-C16:1CoA) [cytosol] + Diphosphate [cytosol]. Fatty-acid-CoA ligase (hexadecenoate transport via vectoral Co-A coupling), encoded by WP_058501430.1.
- H2O + Hexadecenoyl-CoA (n-C16:1CoA) -> CoA + H+ + Hexadecenoate (n-C16:1) in the cytosol. Fatty-acid-CoA thioesterase (hexadecenoate), encoded by WP_058500522.1.
- ATP [cytosol] + CoA [cytosol] + H+ [periplasm] + Octadecanoate (n-C18:0) [periplasm] -> AMP [cytosol] + H+ [cytosol] + Diphosphate [cytosol] + Stearoyl-CoA (n-C18:0CoA) [cytosol]. Fatty-acid-CoA ligase (octadecanoate transport via vectoral Co-A coupling), encoded by WP_058501430.1.
- ATP [cytosol] + CoA [cytosol] + H+ [periplasm] + Octadecenoate (n-C18:1) [periplasm] -> AMP [cytosol] + H+ [cytosol] + Octadecenoyl-CoA (n-C18:1CoA) [cytosol] + Diphosphate [cytosol]. Fatty-acid-CoA ligase (octadecenoate transport via vectoral Co-A coupling), encoded by WP_058501430.1.
- ATP [cytosol] + CoA [cytosol] + H+ [periplasm] + Hexanoate (n-C6:0) [periplasm] -> AMP [cytosol] + H+ [cytosol] + Hexanoyl-CoA (n-C6:0CoA) [cytosol] + Diphosphate [cytosol]. Fatty-acid-CoA ligase (hexanoate transport via vectoral Co-A coupling), encoded by WP_058501430.1.
- ATP [cytosol] + CoA [cytosol] + H+ [periplasm] + Octanoate (n-C8:0) [periplasm] -> AMP [cytosol] + H+ [cytosol] + Octanoyl-CoA (n-C8:0CoA) [cytosol] + Diphosphate [cytosol]. Fatty-acid-CoA ligase (octanoate transport via vectoral Co-A coupling), encoded by WP_058501430.1.
- Acetyl-CoA + D-Glucosamine 1-phosphate -> N-Acetyl-D-glucosamine 1-phosphate + CoA + H+ in the cytosol. Glucosamine-1-phosphate N-acetyltransferase (EC 2.3.1.157), encoded by WP_058501528.1 or WP_058502977.1.
- N-Acetyl-D-glucosamine 1-phosphate + H+ + UTP -> Diphosphate + UDP-N-acetyl-D-glucosamine in the cytosol. UDP-N-acetylglucosamine diphosphorylase (EC 2.7.7.23), encoded by WP_058501528.1 or WP_058502977.1.
- Phosphoenolpyruvate + UDP-N-acetyl-D-glucosamine -> Phosphate + UDP-N-acetyl-3-O-(1-carboxyvinyl)-D-glucosamine in the cytosol. UDP-N-acetylglucosamine 1-carboxyvinyltransferase (EC 2.5.1.7), encoded by WP_058500947.1.
- H+ + NADPH + UDP-N-acetyl-3-O-(1-carboxyvinyl)-D-glucosamine -> NADP+ + UDP-N-acetylmuramate in the cytosol. UDP-N-acetylenolpyruvoylglucosamine reductase (EC 1.3.1.98), encoded by WP_058500473.1.
- L-Alanine + ATP + UDP-N-acetylmuramate -> ADP + H+ + Phosphate + UDP-N-acetylmuramoyl-L-alanine in the cytosol. UDP-N-acetylmuramoyl-L-alanine synthetase (EC 6.3.2.8), encoded by WP_058500472.1.
- ATP + D-Glutamate + UDP-N-acetylmuramoyl-L-alanine -> ADP + H+ + Phosphate + UDP-N-acetylmuramoyl-L-alanyl-D-glutamate in the cytosol. UDP-N-acetylmuramoyl-L-alanyl-D-glutamate synthetase (EC 6.3.2.9), encoded by WP_058500470.1.
- Meso-2,6-Diaminoheptanedioate + ATP + UDP-N-acetylmuramoyl-L-alanyl-D-glutamate -> ADP + H+ + Phosphate + UDP-N-acetylmuramoyl-L-alanyl-D-gamma-glutamyl-meso-2,6-diaminopimelate in the cytosol. UDP-N-acetylmuramoyl-L-alanyl-D-glutamyl-meso-2,6-diaminopimelate synthetase (EC 6.3.2.13), encoded by WP_058502097.1.
- CTP + D-Glucose 1-phosphate + H+ <-> Diphosphate + CDP-glucose in the cytosol. Alpha-D-glucose cytidylyltransferase (EC 2.7.7.33), no gene assigned.
- CDP-glucose -> H2O + CDP-4-dehydro-6-deoxy-D-glucose in the cytosol. CDP glucose 4 6 dehydratase (EC 4.2.1.45), no gene assigned.
- H+ + NADH + CDP-4-dehydro-6-deoxy-D-glucose -> H2O + NAD+ + CDP-4-dehydro-3-6-dideoxy-D-glucose in the cytosol. CDP 4 dehydro 6 deoxyglucose reductase, no gene assigned.
- H+ + NADH + CDP-4-dehydro-3-6-dideoxy-D-glucose -> NAD+ + CDP-abequose in the cytosol. CDP abequose synthase, no gene assigned.
- CDP-abequose + Undecaprenyl diphosphate galactose-rhamnose-mannose -> CDP + H+ + Undecaprenyl diphosphate galactose-rhamnose-mannose-abequose in the cytosol. Abequosyl transferase, no gene assigned.
- Acetyl-CoA + Undecaprenyl diphosphate galactose-rhamnose-mannose-abequose -> CoA + Undecaprenyl diphosphate galactose-rhamnose-mannose-abequose-acetyl in the cytosol. O-antigen Acetyl-Transferase, no gene assigned.
- DTTP + D-Glucose 1-phosphate + H+ -> DTDPglucose + Diphosphate in the cytosol. Glucose-1-phosphate thymidylyltransferase (EC 2.7.7.24), encoded by WP_058500548.1 or WP_058500576.1.
- DTDPglucose -> DTDP-4-dehydro-6-deoxy-D-glucose + H2O in the cytosol. DTDPglucose 4,6-dehydratase (EC 4.2.1.46), encoded by WP_058500547.1 or WP_058500578.1 or WP_058500737.1 or WP_058501873.1.
- DTDP-4-dehydro-6-deoxy-D-glucose -> DTDP-4-dehydro-6-deoxy-L-mannose in the cytosol. DTDP-4-dehydrorhamnose 3,5-epimerase (EC 5.1.3.13), encoded by WP_058500575.1.
- DTDP-4-dehydro-6-deoxy-L-mannose + H+ + NADPH -> DTDP-L-rhamnose + NADP+ in the cytosol. DTDP-4-dehydrorhamnose reductase (EC 1.1.1.133), encoded by WP_058500577.1.
- DTDP-L-rhamnose + Undecaprenyl diphosphate galactose -> DTDP + H+ + Undecaprenyl diphosphate galactose-rhamnose in the cytosol. Rhamnosyl transferase, no gene assigned.
- GDP-D-mannose + Undecaprenyl diphosphate galactose-rhamnose -> GDP + H+ + Undecaprenyl diphosphate galactose-rhamnose-mannose in the cytosol. Mannosyl transferase, no gene assigned.
- D-Fructose 6-phosphate + L-Glutamine -> D-Glucosamine 6-phosphate + L-Glutamate in the cytosol. Glutamine-fructose-6-phosphate transaminase (EC 2.6.1.16), encoded by WP_058500520.1.
- D-Glucosamine 1-phosphate <-> D-Glucosamine 6-phosphate in the cytosol. Phosphoglucosamine mutase (EC 5.4.2.10), encoded by WP_058501267.1.
- D-Glutamate <-> L-Glutamate in the cytosol. Glutamate racemase (EC 5.1.1.3), encoded by WP_058500677.1.
- H2O + 1D-myo-Inositol 1-phosphate -> Myo-Inositol + Phosphate in the cytosol. Myo-inositol 1-phosphatase (EC 3.1.3.25), encoded by WP_058501466.1.
- H2O + Undecaprenyl diphosphate -> H+ + Phosphate + Undecaprenyl phosphate in the cytosol. Undecaprenyl-diphosphatase, no gene assigned.
- 2 H+ + Undecaprenyl phosphate + UDPgalactose -> UMP + Undecaprenyl diphosphate galactose in the cytosol. Undecaprenol-phosphate galactosephosphotransferase, no gene assigned.
- GDP-D-mannose + H2O -> GMP + 2 H+ + D-Mannose 1-phosphate in the cytosol. GDP-mannose phyrophosphatase (EC 3.6.1.21), no gene assigned.
- GDP + H+ + D-Mannose 1-phosphate -> GDP-D-mannose + Phosphate in the cytosol. Mannose-1-phosphate guanylyltransferase (GDP) (EC 2.7.7.22), encoded by WP_058501528.1 or WP_082636475.1.

Subsystem: Cell Envelope Biosynthesis